# Oxidative phosphorylation - Denitrobacterium detoxificans
KEGG pathway ddt00190
Organism: Denitrobacterium detoxificans (Prokaryotes > Bacteria > Actinomycetota > Denitrobacterium)
Projected from a reference pathway through KEGG orthologs, so not all of it need apply to this organism.
Class: Metabolism > Energy metabolism

Genes
AAY81_01705: cytochrome BD ubiquinol oxidase subunit I [K00425; EC 7.1.1.7]
AAY81_01710: cytochrome D ubiquinol oxidase subunit II [K00426; EC 7.1.1.7]
AAY81_08150: ATP synthase F1 subunit alpha [K02111; EC 7.1.2.2, 7.2.2.1]
AAY81_08140: ATP F0F1 synthase subunit beta [K02112; EC 7.1.2.2, 7.2.2.1]
AAY81_08145: ATP synthase F1 subunit gamma [K02115]
AAY81_08155: ATP synthase F1 subunit delta [K02113]
AAY81_08135: hypothetical protein [K02114]
AAY81_08170: ATP synthase F0 subunit A [K02108]
AAY81_08160: ATP synthase F0 subunit B [K02109]
AAY81_08165: ATP synthase subunit C [K02110]
AAY81_07350: inorganic pyrophosphatase [K15986; EC 3.6.1.1]

Modules complete in this genome
F-type ATPase, prokaryotes and chloroplasts (M00157)
